Organism: Rhodococcus (subgen. Prescottella) agglutinans. Proteins placed by automatic annotation (unreviewed entries).

Member: UDP-N-acetylglucosamine diphosphorylase (EC 2.7.7.23); glucosamine-1-phosphate N-acetyltransferase (EC 2.3.1.157). Genes: glmU (EGT67_05530, A0A438BIA4)
  N-acetyl-alpha-D-glucosamine 1-phosphate + UTP + H(+) = UDP-N-acetyl-alpha-D-glucosamine + diphosphate [RHEA:13509]
  alpha-D-glucosamine 1-phosphate + acetyl-CoA = N-acetyl-alpha-D-glucosamine 1-phosphate + CoA + H(+) [RHEA:13725]

Pathway: LPS lipid A biosynthesis (bacterial outer membrane biogenesis) in Rhodococcus (subgen. Prescottella) agglutinans.
